Desmosterolosis (SMP0120692, PW121948)

Organism: Rattus norvegicus
Category: Metabolite Pathway / Disease

Summary:
Desmosterolosis is caused by a mutation in the DHCR24 gene, which codes for the enzyme 24-dehydrocholesterol reductase, which catalyzes the reduction of the delta-24 double bond of sterol intermediates. A defect in 24-dehydrocholesterol reductase causes accumulation of desmosterol in plasma. Symptoms include cleft palate, clubfoot, dysmorphism, mental and motor retardation, and speech development.

Reactions:
1. 2 Acetyl-CoA <=> Acetoacetyl-CoA + Coenzyme A; enzyme: Acetyl-CoA acetyltransferase, cytosolic (Acat2); EC 2.3.1.9; in Cytoplasm
2. Water + Acetoacetyl-CoA + Acetyl-CoA => 3-Hydroxy-3-methylglutaryl-CoA + Coenzyme A; in Cytoplasm
3. 3-Hydroxy-3-methylglutaryl-CoA + NADPH => NADP + Mevalonic acid + Coenzyme A; enzyme: 3-hydroxy-3-methylglutaryl-coenzyme A reductase (Hmgcr); EC 1.1.1.34; in Endoplasmic Reticulum
4. Adenosine triphosphate + Mevalonic acid => Mevalonic acid-5P + Adenosine diphosphate; enzyme: Mevalonate kinase (Mvk); EC 2.7.1.36; in Cytoplasm
5. Adenosine triphosphate + Mevalonic acid-5P => (S)-5-Diphosphomevalonic acid + Adenosine diphosphate; enzyme: Phosphomevalonate kinase (Pmvk); EC 2.7.4.2; in Peroxisome
6. Adenosine triphosphate + (S)-5-Diphosphomevalonic acid => Carbon dioxide + Isopentenyl pyrophosphate + Adenosine diphosphate + Phosphate; enzyme: Diphosphomevalonate decarboxylase (Mvd); EC 4.1.1.33; in Cytoplasm
7. Isopentenyl pyrophosphate <=> Dimethylallylpyrophosphate; enzyme: Isopentenyl-diphosphate Delta-isomerase 1 (Idi1); EC 5.3.3.2; in Peroxisome
8. Dimethylallylpyrophosphate + Isopentenyl pyrophosphate => Geranyl-PP + Pyrophosphate; enzyme: Farnesyl pyrophosphate synthase (Fdps), Geranylgeranyl pyrophosphate synthase (Ggps1); in Cytoplasm
9. Isopentenyl pyrophosphate + Geranyl-PP => Farnesyl pyrophosphate + Pyrophosphate; enzyme: Farnesyl pyrophosphate synthase (Fdps), Geranylgeranyl pyrophosphate synthase (Ggps1); in Cytoplasm
10. 2 Farnesyl pyrophosphate + NADPH => Squalene + 2 Pyrophosphate + NADP; enzyme: Squalene synthase (Fdft1); EC 2.5.1.21; in Endoplasmic Reticulum Membrane
11. Oxygen + Squalene + NADPH => Water + (S)-2,3-Epoxysqualene + NADP; enzyme: Squalene monooxygenase (Sqle); EC 1.14.13.132; in Endoplasmic Reticulum Membrane
12. (S)-2,3-Epoxysqualene => Lanosterol; enzyme: Lanosterol synthase (Lss); EC 5.4.99.7; in Cytoplasm
13. Lanosterol + NADPH <=> 24,25-Dihydrolanosterol + NADP; enzyme: Delta(24)-sterol reductase (Dhcr24); EC 1.3.1.72; in Endoplasmic Reticulum Membrane
14. Lanosterol + 3 Oxygen + 3 NADPH => 4 Water + Formic acid + 4,4-Dimethylcholesta-8,14,24-trienol + 3 NADP; enzyme: Lanosterol 14-alpha demethylase (Cyp51a1); EC 1.14.13.70; in Endoplasmic Reticulum Membrane
15. NADPH + 4,4-Dimethylcholesta-8,14,24-trienol => 4,4-Dimethyl-5a-cholesta-8,24-dien-3-b-ol + NADP; enzyme: Lamin-B receptor (Lbr); EC 1.3.1.70; in Endoplasmic Reticulum Membrane
16. 4,4-Dimethyl-5a-cholesta-8,24-dien-3-b-ol + NADPH => 4,4-Dimethyl-5a-cholesta-8-en-3b-ol + NADP; enzyme: Delta(24)-sterol reductase (Dhcr24); EC 1.3.1.72; in Endoplasmic Reticulum Membrane
17. 4,4-Dimethyl-5a-cholesta-8,24-dien-3-b-ol + 3 Oxygen + 3 NADPH => 4 Water + 4a-Methylzymosterol-4-carboxylic acid + 3 NADP; enzyme: Methylsterol monooxygenase 1 (Msmo1); EC 1.14.13.72; in Endoplasmic Reticulum Membrane
18. 4a-Methylzymosterol-4-carboxylic acid + NADP => Carbon dioxide + NADPH + 3-Keto-4-methylzymosterol; enzyme: Sterol-4-alpha-carboxylate 3-dehydrogenase, decarboxylating (Nsdhl); EC 1.1.1.170; in Endoplasmic Reticulum Membrane
19. NADPH + 3-Keto-4-methylzymosterol => 4a-Methylzymosterol + NADP; enzyme: 3-keto-steroid reductase (Hsd17b7); in Endoplasmic Reticulum Membrane
20. 4a-Methylzymosterol => Zymosterol intermediate 2; spontaneous; in Cytoplasm
21. Zymosterol intermediate 2 => 5a-Cholesta-7,24-dien-3b-ol; enzyme: 3-beta-hydroxysteroid-Delta(8),Delta(7)-isomerase (Ebp); EC 5.3.3.5; in Endoplasmic Reticulum Membrane
22. 5a-Cholesta-7,24-dien-3b-ol + NADPH <=> Lathosterol + NADP; enzyme: Delta(24)-sterol reductase (Dhcr24); EC 1.3.1.72; in Endoplasmic Reticulum Membrane
23. Lathosterol => 5a-Cholest-8-en-3b-ol; enzyme: 3-beta-hydroxysteroid-Delta(8),Delta(7)-isomerase (Ebp); EC 5.3.3.5; in Endoplasmic Reticulum Membrane
24. Oxygen + Lathosterol + NADPH <=> 2 Water + 7-Dehydrocholesterol + NADP; enzyme: Lathosterol oxidase (Sc5d); EC 1.14.21.6; in Endoplasmic Reticulum Membrane
25. NADPH + 7-Dehydrocholesterol => Cholesterol + NADP; enzyme: 3-beta-hydroxysteroid-Delta(8),Delta(7)-isomerase (Ebp); EC 5.3.3.5; in Endoplasmic Reticulum Membrane
26. Cholesterol + Fatty acid => Water + Cholesterol Ester; enzyme: Lysosomal acid lipase/cholesteryl ester hydrolase (Lipa), Sterol O-acyltransferase 1 (Soat1) in Peroxisome; EC 2.3.1.26; in Lysosome
27. 7-Dehydrocholesterol => Vitamin D3; spontaneous; in Cytoplasm
28. 7-Dehydrocholesterol => 8-Dehydrocholesterol; spontaneous; in Cytoplasm
29. 5a-Cholesta-7,24-dien-3b-ol => 7-Dehydrodesmosterol; in Cytoplasm
30. 7-Dehydrodesmosterol + NADPH <=> 7-Dehydrocholesterol + NADP; enzyme: Delta(24)-sterol reductase (Dhcr24); EC 1.3.1.72; in Endoplasmic Reticulum Membrane
31. 7-Dehydrodesmosterol => Desmosterol; in Cytoplasm
32. Desmosterol + NADPH <=> Cholesterol + NADP; enzyme: Delta(24)-sterol reductase (Dhcr24); EC 1.3.1.72; in Endoplasmic Reticulum Membrane
33. Zymosterol intermediate 2 + NADPH => 5a-Cholest-8-en-3b-ol + NADP; enzyme: Delta(24)-sterol reductase (Dhcr24); EC 1.3.1.72; in Endoplasmic Reticulum Membrane

Linked pathways:
Butyrate Metabolism (SMP0000073) via Acetoacetyl-CoA; Valine, Leucine, and Isoleucine Degradation (SMP0000032) via Acetyl-CoA; Bile Acid Biosynthesis (SMP0000035) via Cholesterol; Fatty Acid Metabolism (SMP0000051) via Acetyl-CoA; Tryptophan Metabolism (SMP0000063) via Acetyl-CoA; Pyruvate Metabolism (SMP0000060) via Acetoacetyl-CoA, Acetyl-CoA; Steroidogenesis (SMP0000130) via Cholesterol

Proteins:
Phosphomevalonate kinase (Pmvk, Q5RK24); Diphosphomevalonate decarboxylase (Mvd, Q62967); Isopentenyl-diphosphate Delta-isomerase 1 (Idi1, Q5FVT3); Farnesyl pyrophosphate synthase (Fdps, Q6GT82); Acetyl-CoA acetyltransferase, cytosolic (Acat2, Q5XI22); Mevalonate kinase (Mvk, P17256); Lamin-B receptor (Lbr, O08984); Methylsterol monooxygenase 1 (Msmo1, O35532); Sterol-4-alpha-carboxylate 3-dehydrogenase, decarboxylating (Nsdhl, Q5PPL3); 3-keto-steroid reductase (Hsd17b7, Q62904); 3-beta-hydroxysteroid-Delta(8),Delta(7)-isomerase (Ebp, Q548M8); Lathosterol oxidase (Sc5d, Q9EQS5); 3-hydroxy-3-methylglutaryl-coenzyme A reductase (Hmgcr, Q6P2A6); Sterol O-acyltransferase 1 (Soat1, O70536); Lysosomal acid lipase/cholesteryl ester hydrolase (Lipa, Q64194); Squalene synthase (Fdft1, Q02769); Squalene monooxygenase (Sqle, Q4V8L3); Geranylgeranyl pyrophosphate synthase (Ggps1, Q6F596); Lanosterol synthase (Lss, Q62811); Delta(24)-sterol reductase (Dhcr24, Q5BQE6); Lanosterol 14-alpha demethylase (Cyp51a1, Q64549)

Metabolites:
(S)-2,3-Epoxysqualene; (S)-5-Diphosphomevalonic acid; 24,25-Dihydrolanosterol; 3-Hydroxy-3-methylglutaryl-CoA; 3-Keto-4-methylzymosterol; 4,4-Dimethyl-5a-cholesta-8,24-dien-3-b-ol; 4,4-Dimethyl-5a-cholesta-8-en-3b-ol; 4,4-Dimethylcholesta-8,14,24-trienol; 4a-Methylzymosterol; 4a-Methylzymosterol-4-carboxylic acid; 5a-Cholest-8-en-3b-ol; 5a-Cholesta-7,24-dien-3b-ol; 7-Dehydrocholesterol; 7-Dehydrodesmosterol; 8-Dehydrocholesterol; Acetoacetyl-CoA; Acetyl-CoA; Adenosine diphosphate; Adenosine triphosphate; Carbon dioxide; Cholesterol; Cholesterol Ester; Coenzyme A; Desmosterol; Dimethylallylpyrophosphate; Farnesyl pyrophosphate; Fatty acid; Formic acid; Geranyl-PP; Isopentenyl pyrophosphate; Lanosterol; Lathosterol; Mevalonic acid; Mevalonic acid-5P; NADP; NADPH; Oxygen; Phosphate; Pyrophosphate; Squalene; Vitamin D3; Water; Zymosterol intermediate 2

References:
PMID 21671375, PMID 15489334, PMID 14730012, PMID 1312092, PMID 2158094, PMID 15057822, PMID 15632090, PMID 22673903, PMID 9228075